One subsystem of EMBL GEMs Intrasporangium oryzae NRRL B 24470, a genome-scale metabolic model of Intrasporangium oryzae NRRL B 24470: 48 reactions and 22 genes.
The model file names no subsystems; reactions are grouped by the subsystem or pathway that their identifiers have in BiGG, VMH, KEGG or MetaCyc, so a group may be only a fragment of its pathway.

1. Acyl-CoA dehydrogenase (butanoyl-CoA), EC 1.3.99.3
   Butanoyl-CoA + FAD <=> Crotonoyl-CoA + FADH2  (cytosol)
   Genes: WP_034802232.1 or WP_034804557.1 or WP_034805771.1 or WP_034805775.1 or WP_034805814.1 or WP_034808147.1

2. 3-hydroxyacyl-CoA dehydratase (3-hydroxybutanoyl-CoA), EC 4.2.1.55
   (S)-3-Hydroxybutanoyl-CoA <=> Crotonoyl-CoA + H2O  (cytosol)
   Genes: WP_034803480.1 or WP_034804647.1 or WP_034804774.1 or WP_084328218.1

3. Acyl-CoA dehydrogenase (hexanoyl-CoA), EC 1.3.99.3
   FAD + Hexanoyl-CoA (n-C6:0CoA) <=> FADH2 + Trans-Hex-2-enoyl-CoA  (cytosol)
   Genes: WP_034802232.1 or WP_034804557.1 or WP_034805771.1 or WP_034805775.1 or WP_034805814.1 or WP_034808147.1

4. 3-hydroxyacyl-CoA dehydratase (3-hydroxyhexanoyl-CoA), EC 4.2.1.74
   (S)-3-Hydroxyhexanoyl-CoA <=> H2O + Trans-Hex-2-enoyl-CoA  (cytosol)
   Genes: WP_034803480.1 or WP_034804647.1 or WP_034804774.1 or WP_034806676.1 or WP_084328218.1

5. Acyl-CoA dehydrogenase (octanoyl-CoA), EC 1.3.99.3
   FAD + Octanoyl-CoA (n-C8:0CoA) <=> FADH2 + Trans-Oct-2-enoyl-CoA  (cytosol)
   Genes: WP_034804557.1 or WP_034805771.1 or WP_034805775.1 or WP_034805814.1 or WP_034808147.1

6. 3-hydroxyacyl-CoA dehydratase (3-hydroxyoctanoyl-CoA), EC 4.2.1.74
   (S)-3-Hydroxyoctanoyl-CoA <=> H2O + Trans-Oct-2-enoyl-CoA  (cytosol)
   Genes: WP_034803480.1 or WP_034804647.1 or WP_034804774.1 or WP_034806676.1 or WP_084328218.1

7. Acyl-CoA dehydrogenase (dodecanoyl-CoA), EC 1.3.99.3
   Dodecanoyl-CoA (n-C12:0CoA) + FAD => Trans-Dodec-2-enoyl-CoA + FADH2  (cytosol)
   Genes: WP_034804557.1 or WP_034805771.1 or WP_034805775.1 or WP_034805814.1 or WP_034808147.1

8. 3-hydroxyacyl-CoA dehydratase (3-hydroxydodecanoyl-CoA), EC 4.2.1.74
   (S)-3-Hydroxydodecanoyl-CoA <=> Trans-Dodec-2-enoyl-CoA + H2O  (cytosol)
   Genes: WP_034803480.1 or WP_034804647.1 or WP_034804774.1 or WP_084328218.1

9. Acyl-CoA dehydrogenase (tetradecanoyl-CoA), EC 1.3.99.3
   FAD + Tetradecanoyl-CoA (n-C14:0CoA) <=> FADH2 + Trans-Tetradec-2-enoyl-CoA  (cytosol)
   Genes: WP_034804557.1 or WP_034805771.1 or WP_034805775.1 or WP_034805814.1 or WP_034808147.1

10. 3-cis-2-trans-enoyl-CoA isomerase, EC 5.3.3.8
   Tetradecenoyl-CoA (n-C14:1CoA) <=> Trans-Tetradec-2-enoyl-CoA  (cytosol)
   Genes: WP_034803480.1 or WP_034804647.1 or WP_034804774.1 or WP_084328218.1

11. 3-hydroxyacyl-CoA dehydratase (3-hydroxytetradecanoyl-CoA), EC 4.2.1.74
   (S)-3-Hydroxytetradecanoyl-CoA <=> H2O + Trans-Tetradec-2-enoyl-CoA  (cytosol)
   Genes: WP_034803480.1 or WP_034804647.1 or WP_034804774.1 or WP_034806676.1 or WP_084328218.1

12. Acyl-CoA dehydrogenase (octadecanoyl-CoA)
   FAD + Stearoyl-CoA (n-C18:0CoA) <=> FADH2 + Trans-Octadec-2-enoyl-CoA  (cytosol)
   Genes: WP_034804557.1 or WP_034805771.1 or WP_034805775.1 or WP_034805814.1 or WP_034808147.1

13. 3-cis-2-trans-enoyl-CoA isomerase, EC 5.3.3.8
   Octadecenoyl-CoA (n-C18:1CoA) <=> Trans-Octadec-2-enoyl-CoA  (cytosol)
   Genes: WP_034803480.1 or WP_034804647.1 or WP_034804774.1 or WP_084328218.1

14. 3-hydroxyacyl-CoA dehydratase (3-hydroxyoctadecanoyl-CoA), EC 4.2.1.134
   (S)-3-Hydroxyoctadecanoyl-CoA <=> H2O + Trans-Octadec-2-enoyl-CoA  (cytosol)
   Genes: WP_034803480.1 or WP_034804647.1 or WP_034804774.1 or WP_084328218.1

15. 3-cis-2-trans-enoyl-CoA isomerase, EC 5.3.3.8
   Hexadecenoyl-CoA (n-C16:1CoA) <=> Trans-Hexadec-2-enoyl-CoA  (cytosol)
   Genes: WP_034803480.1 or WP_034804647.1 or WP_034804774.1 or WP_084328218.1

16. Acyl-CoA dehydrogenase (hexadecanoyl-CoA), EC 1.3.99.3
   FAD + Palmitoyl-CoA (n-C16:0CoA) <=> FADH2 + Trans-Hexadec-2-enoyl-CoA  (cytosol)
   Genes: WP_034804557.1 or WP_034805771.1 or WP_034805775.1 or WP_034805814.1 or WP_034808147.1

17. 3-hydroxyacyl-CoA dehydratase (3-hydroxyhexadecanoyl-CoA), EC 4.2.1.74
   (S)-3-Hydroxyhexadecanoyl-CoA <=> H2O + Trans-Hexadec-2-enoyl-CoA  (cytosol)
   Genes: WP_034803480.1 or WP_034804647.1 or WP_034804774.1 or WP_034806676.1 or WP_084328218.1

18. Acetyl-CoA C-acetyltransferase, EC 2.3.1.9
   2 Acetyl-CoA <=> Acetoacetyl-CoA + CoA  (cytosol)
   Genes: WP_034801523.1 or WP_034803503.1 or WP_034804524.1 or WP_034805168.1 or WP_034805228.1

19. 3-hydroxyacyl-CoA dehydrogenase (acetoacetyl-CoA), EC 1.1.1.35
   Acetoacetyl-CoA + H+ + NADH <=> (S)-3-Hydroxybutanoyl-CoA + NAD+  (cytosol)
   Genes: WP_034804647.1

20. 3-hydroxyacyl-CoA dehydrogenase (acetoacetyl-CoA), EC 1.1.1.35
   (S)-3-Hydroxybutanoyl-CoA + NAD+ => Acetoacetyl-CoA + H+ + NADH  (cytosol)
   Genes: WP_034802230.1 or WP_034804647.1

21. 3-ketoacyl-CoA thiolase, EC 2.3.1.9
   Acetoacetyl-CoA + CoA => 2 Acetyl-CoA  (cytosol)
   Genes: WP_034804524.1 or WP_034805228.1

22. Acetyl-CoA C-acyltransferase (butanoyl-CoA) (r), EC 2.3.1.9
   Acetyl-CoA + Butanoyl-CoA <=> 3-Oxohexanoyl-CoA + CoA  (cytosol)
   Genes: WP_034804524.1 or WP_034805228.1 or WP_034810050.1

23. 3-hydroxyacyl-CoA dehydrogenase (3-oxohexanoyl-CoA), EC 1.1.1.35
   3-Oxohexanoyl-CoA + H+ + NADH <=> (S)-3-Hydroxyhexanoyl-CoA + NAD+  (cytosol)
   Genes: WP_034804647.1

24. 3-hydroxyacyl-CoA dehydrogenase (3-oxohexanoyl-CoA), EC 1.1.1.35
   (S)-3-Hydroxyhexanoyl-CoA + NAD+ => 3-Oxohexanoyl-CoA + H+ + NADH  (cytosol)
   Genes: WP_034802230.1 or WP_034804647.1

25. Acetyl-CoA C-acyltransferase (hexanoyl-CoA) (r), EC 2.3.1.9
   Acetyl-CoA + Hexanoyl-CoA (n-C6:0CoA) <=> 3-Oxooctanoyl-CoA + CoA  (cytosol)
   Genes: WP_034804524.1 or WP_034805228.1 or WP_034810050.1

26. 3-hydroxyacyl-CoA dehydrogenase (3-oxooctanoyl-CoA), EC 1.1.1.35
   3-Oxooctanoyl-CoA + H+ + NADH <=> (S)-3-Hydroxyoctanoyl-CoA + NAD+  (cytosol)
   Genes: WP_034804647.1

27. 3-hydroxyacyl-CoA dehydrogenase (3-oxooctanoyl-CoA), EC 1.1.1.35
   (S)-3-Hydroxyoctanoyl-CoA + NAD+ => 3-Oxooctanoyl-CoA + H+ + NADH  (cytosol)
   Genes: WP_034802230.1 or WP_034804647.1

28. Acetyl-CoA C-acyltransferase (octanoyl-CoA) (r), EC 2.3.1.9
   Acetyl-CoA + Octanoyl-CoA (n-C8:0CoA) <=> 3-Oxodecanoyl-CoA + CoA  (cytosol)
   Genes: WP_034804524.1 or WP_034805228.1 or WP_034810050.1

29. 3-hydroxyacyl-CoA dehydrogenase (3-oxodecanoyl-CoA), EC 1.1.1.35
   3-Oxodecanoyl-CoA + H+ + NADH <=> (S)-3-Hydroxydecanoyl-CoA + NAD+  (cytosol)
   Genes: WP_034804647.1

30. 3-hydroxyacyl-CoA dehydratase (3-hydroxydecanoyl-CoA), EC 4.2.1.74
   (S)-3-Hydroxydecanoyl-CoA <=> Trans-Dec-2-enoyl-CoA + H2O  (cytosol)
   Genes: WP_034803480.1 or WP_034804647.1 or WP_034804774.1 or WP_034806676.1 or WP_084328218.1

31. Acyl-CoA dehydrogenase (decanoyl-CoA), EC 1.3.99.3
   Decanoyl-CoA (n-C10:0CoA) + FAD <=> Trans-Dec-2-enoyl-CoA + FADH2  (cytosol)
   Genes: WP_034804557.1 or WP_034805771.1 or WP_034805775.1 or WP_034805814.1 or WP_034808147.1

32. 3-hydroxyacyl-CoA dehydrogenase (3-oxodecanoyl-CoA), EC 1.1.1.35
   (S)-3-Hydroxydecanoyl-CoA + NAD+ => 3-Oxodecanoyl-CoA + H+ + NADH  (cytosol)
   Genes: WP_034802230.1 or WP_034804647.1

33. Acetyl-CoA C-acyltransferase (dodecanoyl-CoA) (r), EC 2.3.1.9
   Acetyl-CoA + Dodecanoyl-CoA (n-C12:0CoA) <=> 3-Oxotetradecanoyl-CoA + CoA  (cytosol)
   Genes: WP_034804524.1 or WP_034805228.1

34. 3-hydroxyacyl-CoA dehydrogenase (3-oxotetradecanoyl-CoA), EC 1.1.1.35
   3-Oxotetradecanoyl-CoA + H+ + NADH <=> (S)-3-Hydroxytetradecanoyl-CoA + NAD+  (cytosol)
   Genes: WP_034804647.1

35. 3-hydroxyacyl-CoA dehydrogenase (3-oxotetradecanoyl-CoA), EC 1.1.1.35
   (S)-3-Hydroxytetradecanoyl-CoA + NAD+ => 3-Oxotetradecanoyl-CoA + H+ + NADH  (cytosol)
   Genes: WP_034802230.1 or WP_034804647.1

36. Acetyl-CoA C-acyltransferase (tetradecanoyl-CoA) (r), EC 2.3.1.9
   Acetyl-CoA + Tetradecanoyl-CoA (n-C14:0CoA) <=> 3-Oxohexadecanoyl-CoA + CoA  (cytosol)
   Genes: WP_034804524.1 or WP_034805228.1 or WP_034810050.1

37. 3-hydroxyacyl-CoA dehydrogenase (3-oxohexadecanoyl-CoA), EC 1.1.1.35
   3-Oxohexadecanoyl-CoA + H+ + NADH <=> (S)-3-Hydroxyhexadecanoyl-CoA + NAD+  (cytosol)
   Genes: WP_034804647.1

38. 3-hydroxyacyl-CoA dehydrogenase (3-oxohexadecanoyl-CoA), EC 1.1.1.35
   (S)-3-Hydroxyhexadecanoyl-CoA + NAD+ => 3-Oxohexadecanoyl-CoA + H+ + NADH  (cytosol)
   Genes: WP_034802230.1 or WP_034804647.1

39. Acetyl-CoA acyltransferase (hexadecanoyl-CoA), (r)
   3-Oxooctadecanoyl-CoA + CoA <=> Acetyl-CoA + Palmitoyl-CoA (n-C16:0CoA)  (cytosol)
   Genes: WP_034804524.1 or WP_034805228.1

40. Acetyl-CoA carboxylase, EC 6.4.1.2
   Acetyl-CoA + ATP + Bicarbonate => ADP + H+ + Malonyl-CoA + Phosphate  (cytosol)
   Genes: WP_034802071.1 and WP_034806768.1

41. Malonyl-CoA-ACP transacylase, EC 2.3.1.86
   Acyl carrier protein + Malonyl-CoA <=> CoA + Malonyl-[acyl-carrier protein]  (cytosol)
   Genes: WP_034810233.1

42. Beta-ketoacyl-ACP synthase, EC 2.3.1.86
   Acetyl-ACP + H+ + Malonyl-[acyl-carrier protein] => Acyl carrier protein + Acetoacetyl-ACP + CO2  (cytosol)

43. Malonyl-ACP decarboxylase, EC 4.1.1.87
   H+ + Malonyl-[acyl-carrier protein] => Acetyl-ACP + CO2  (cytosol)
   Genes: WP_034810236.1

44. Acetyl-CoA C-acyltransferase (decanoyl-CoA) (r), EC 2.3.1.9
   3-Oxododecanoyl-CoA + CoA => Acetyl-CoA + Decanoyl-CoA (n-C10:0CoA)  (cytosol)
   Genes: WP_034804524.1 or WP_034805228.1

45. 3-hydroxyacyl-CoA dehydrogenase (3-oxododecanoyl-CoA), EC 1.1.1.35
   3-Oxododecanoyl-CoA + H+ + NADH <=> (S)-3-Hydroxydodecanoyl-CoA + NAD+  (cytosol)
   Genes: WP_034804647.1

46. 3-hydroxyacyl-CoA dehydrogenase (3-oxododecanoyl-CoA), EC 1.1.1.35
   (S)-3-Hydroxydodecanoyl-CoA + NAD+ => 3-Oxododecanoyl-CoA + H+ + NADH  (cytosol)
   Genes: WP_034802230.1 or WP_034804647.1

47. 3-hydroxyacyl-CoA dehydrogenase (3-oxooctadecanoyl-CoA), peroxisomal, EC 1.1.1.35
   3-Oxooctadecanoyl-CoA + H+ + NADH <=> (S)-3-Hydroxyoctadecanoyl-CoA + NAD+  (cytosol)
   Genes: WP_034804647.1

48. 3-hydroxyacyl-CoA dehydrogenase (3-oxooctadecanoyl-CoA), EC 1.1.1.35
   (S)-3-Hydroxyoctadecanoyl-CoA + NAD+ => 3-Oxooctadecanoyl-CoA + H+ + NADH  (cytosol)
   Genes: WP_034804647.1

Genes: WP_034801523.1, WP_034803503.1, WP_034804524.1, WP_034805168.1, WP_034805228.1, WP_034810050.1, WP_034802071.1, WP_034806768.1, WP_034802232.1, WP_034804557.1, WP_034805771.1, WP_034805775.1, WP_034805814.1, WP_034808147.1, WP_034803480.1, WP_034804647.1, WP_034804774.1, WP_084328218.1, WP_034806676.1, WP_034802230.1, WP_034810236.1, WP_034810233.1

Subsystem: Membrane Lipid Metabolism